Photosynthesis > photophosphorylation > photosystem II > assembly > HCF244-OHP assembly factor complex
Medicago truncatula, MapMan bin assignment (PLAZA 5.0)

Identifier: 1.1.1.3.7
Parent bin: Photosynthesis > photophosphorylation > photosystem II > assembly
Child terms with annotated genes: Photosynthesis > photophosphorylation > photosystem II > assembly > HCF244-OHP assembly factor complex > scaffold component HCF244 (1); Photosynthesis > photophosphorylation > photosystem II > assembly > HCF244-OHP assembly factor complex > component OHP1 (1); Photosynthesis > photophosphorylation > photosystem II > assembly > HCF244-OHP assembly factor complex > component OHP2 (1)

Photosynthesis > photophosphorylation > photosystem II > assembly > HCF244-OHP assembly factor complex > scaffold component HCF244 (1):
- Medtr3g118430

Photosynthesis > photophosphorylation > photosystem II > assembly > HCF244-OHP assembly factor complex > component OHP1 (1):
Medtr7g062970

Photosynthesis > photophosphorylation > photosystem II > assembly > HCF244-OHP assembly factor complex > component OHP2 (1):
- Medtr1g098280
